# Nutrient uptake > sulfur assimilation > sulfate assimilation > ATP sulfurylase (APS)

Organism: Manihot esculenta
Source: MapMan bin assignment (MapMan store resource 540)

Genes assigned to this bin (4):
- LOC110601752 (ATP sulfurylase 1, chloroplastic)
- manes.05g149200
- manes.03g172300
- manes.18g015100

Identifier: 25.2.1.1
Parent bin: Nutrient uptake > sulfur assimilation > sulfate assimilation
